PpGpp biosynthesis in Streptomyces roseochromogenus subsp. oscitans DS 12.976

Class: Purine metabolism. Proteins placed by automatic annotation (unreviewed entries).

Sub-pathway: ppGpp from GTP
Step 1 of 2: GTP diphosphokinase (EC 2.7.6.5). Genes: M878_37120 (V6JX21)
  GTP + ATP = guanosine 3'-diphosphate 5'-triphosphate + AMP [RHEA:22088]
